Folate biosynthesis in Clostridium fallax DSM 2631
Subsystem of EMBL GEMs Clostridium fallax DSM 2631, a genome-scale metabolic model of Clostridium fallax DSM 2631. It holds 3 reactions.
The model file names no subsystems; reactions are grouped by the subsystem or pathway that their identifiers have in BiGG, VMH, KEGG or MetaCyc, so a group may be only a fragment of its pathway.

1. Dihydroneopterin aldolase
   Dihydroneopterin → Glycolaldehyde + 2 Amino 4 hydroxy 6 hydroxymethyl 7 8 dihydropteridine  (cytosol)

2. Dihydropteroate synthase
   4-Aminobenzoate + 2 Amino 4 hydroxy 6 hydroxymethyl 7 8 dihydropteridine → Dihydropteroate + H2O  (cytosol)

3. PABB, EC 2.6.1.85
   Chorismate + Ammonium → 4-amino-4-deoxychorismate + H2O  (cytosol)